Guanine degradation in Calonectris borealis

Class: Purine metabolism. Proteins placed by automatic annotation (unreviewed entries).

Sub-pathway: xanthine from guanine
Step 1 of 1: guanine deaminase (EC 3.5.4.3). Genes: Gda (CALBOR_R14176, A0A7L3YDT0)
  guanine + H2O + H(+) = xanthine + NH4(+) [RHEA:14665]
